KLHL8: predicted functional interactions
Reactome functional interaction network. Organism: Homo sapiens.

- KLHL8 has a predicted functional interaction (classifier score) with CUL3 (0.89).